Tryptophan metabolism - Melampsora larici-populina
KEGG pathway mlr00380
Organism: Melampsora larici-populina (Eukaryotes > Fungi > Basidiomycetes > Pucciniomycetes)
Derived from the reference map by orthology, which does not show that the pathway is active here.
Class: Metabolism > Amino acid metabolism

NAD biosynthesis, tryptophan => quinolinate => NAD (module M00912, complete in this genome)
Step 1: L-Tryptophan => L-Formylkynurenine. L-Tryptophan + Oxygen <=> L-Formylkynurenine (R00678, EC 1.13.11.52). Catalysed by indoleamine 2,3-dioxygenase: MELLADRAFT_117589, MELLADRAFT_25201, MELLADRAFT_78815, MELLADRAFT_90083.
Step 2: L-Formylkynurenine => L-Kynurenine. L-Formylkynurenine + H2O <=> Formate + L-Kynurenine (R01959, EC 3.5.1.9). Catalysed by kynurenine formamidase: MELLADRAFT_78356.
Step 3: L-Kynurenine => 3-Hydroxy-L-kynurenine. L-Kynurenine + Oxygen + NADPH + H+ <=> 3-Hydroxy-L-kynurenine + NADP+ + H2O (R01960, EC 1.14.13.9). Catalysed by kynurenine 3-monooxygenase: MELLADRAFT_37535.
Step 4: 3-Hydroxy-L-kynurenine => 3-Hydroxyanthranilate. 3-Hydroxy-L-kynurenine + H2O <=> 3-Hydroxyanthranilate + L-Alanine (R02668, EC 3.7.1.3). Catalysed by kynureninase: MELLADRAFT_41663.
Step 5: 3-Hydroxyanthranilate => 2-Amino-3-carboxymuconate semialdehyde. 3-Hydroxyanthranilate + Oxygen <=> 2-Amino-3-carboxymuconate semialdehyde (R02665, EC 1.13.11.6). Catalysed by 3-hydroxyanthranilate 3,4-dioxygenase: MELLADRAFT_107080.
Step 6: 2-Amino-3-carboxymuconate semialdehyde => Quinolinate. Quinolinate + H2O <=> 2-Amino-3-carboxymuconate semialdehyde (R04293). Non-enzymatic.
Step 7: Quinolinate => Nicotinate D-ribonucleotide. Nicotinate D-ribonucleotide + Diphosphate + CO2 <=> Quinolinate + 5-Phospho-alpha-D-ribose 1-diphosphate (R03348, EC 2.4.2.19). Catalysed by nicotinate-nucleotide pyrophosphorylase (carboxylating): MELLADRAFT_39424.
Step 8: Nicotinate D-ribonucleotide => Deamino-NAD+. ATP + Nicotinate D-ribonucleotide <=> Diphosphate + Deamino-NAD+ (R03005, EC 2.7.7.1, 2.7.7.18). Catalysed by nicotinamide mononucleotide adenylyltransferase: MELLADRAFT_71032.
Step 9: Deamino-NAD+ => NAD+. ATP + Deamino-NAD+ + L-Glutamine + H2O <=> AMP + Diphosphate + NAD+ + L-Glutamate (R00257, EC 6.3.5.1). Catalysed by NAD+ synthase (glutamine-hydrolysing): MELLADRAFT_116454.

Further reactions
* 5-Hydroxy-L-tryptophan => Serotonin. 5-Hydroxy-L-tryptophan <=> Serotonin + CO2 (R02701, EC 4.1.1.28). Catalysed by aromatic-L-amino-acid/L-tryptophan decarboxylase: MELLADRAFT_34269.
* L-Tryptophan => Tryptamine. L-Tryptophan <=> Tryptamine + CO2 (R00685, EC 4.1.1.105, 4.1.1.28). Catalysed by aromatic-L-amino-acid/L-tryptophan decarboxylase: MELLADRAFT_34269.
* 3-Hydroxyanthranilate => Cinnavalininate. 2 3-Hydroxyanthranilate + 4 Oxygen <=> Cinnavalininate + 2 Superoxide + 2 Hydrogen peroxide + 2 H+ (R02670, EC 1.11.1.6). Catalysed by catalase: MELLADRAFT_24356, MELLADRAFT_37031, MELLADRAFT_38712, MELLADRAFT_40594, MELLADRAFT_40847, MELLADRAFT_87433.
* Indole-3-acetaldehyde => Indole-3-acetate. Indole-3-acetaldehyde + NAD+ + H2O <=> Indole-3-acetate + NADH + H+ (R02678, EC 1.2.1.3). Catalysed by aldehyde dehydrogenase (NAD+): MELLADRAFT_101708, MELLADRAFT_115037, MELLADRAFT_117133, MELLADRAFT_42404, MELLADRAFT_47157, MELLADRAFT_78391; aldehyde dehydrogenase family 7 member A1: MELLADRAFT_51169.
* L-Tryptophan => Indolepyruvate. L-Tryptophan + 2-Oxoglutarate <=> Indolepyruvate + L-Glutamate (R00684, EC 2.6.1.27). Catalysed by tryptophan aminotransferase: MELLADRAFT_103845, MELLADRAFT_115660.
* L-Formylkynurenine => Formylanthranilate. L-Formylkynurenine + H2O <=> Formylanthranilate + L-Alanine (R03936, EC 3.7.1.3). Catalysed by kynureninase: MELLADRAFT_41663.
* Formylanthranilate => Anthranilate. Formylanthranilate + H2O <=> Formate + Anthranilate (R00988, EC 3.5.1.9). Catalysed by kynurenine formamidase: MELLADRAFT_78356.
* L-Kynurenine => Anthranilate. L-Kynurenine + H2O <=> Anthranilate + L-Alanine (R00987, EC 3.7.1.3). Catalysed by kynureninase: MELLADRAFT_41663.
* L-Kynurenine => 4-(2-Aminophenyl)-2,4-dioxobutanoate. L-Kynurenine + 2-Oxoglutarate <=> 4-(2-Aminophenyl)-2,4-dioxobutanoate + L-Glutamate (R01956, EC 2.6.1.7). Catalysed by kynurenine aminotransferase: MELLADRAFT_56822.
* 3-Hydroxy-L-kynurenine => 4-(2-Amino-3-hydroxyphenyl)-2,4-dioxobutanoate. 3-Hydroxy-L-kynurenine + 2-Oxoglutarate <=> 4-(2-Amino-3-hydroxyphenyl)-2,4-dioxobutanoate + L-Glutamate (R04171, EC 2.6.1.7). Catalysed by kynurenine aminotransferase: MELLADRAFT_56822.
* 2-Oxoadipate => Glutaryl-CoA. 2-Oxoadipate + CoA + NAD+ <=> Glutaryl-CoA + CO2 + NADH + H+ (R01933, EC 1.2.1.-). Catalysed by dihydrolipoyl dehydrogenase: MELLADRAFT_117424; 2-oxoglutarate dehydrogenase E2 component (dihydrolipoamide succinyltransferase): MELLADRAFT_73918.
* Glutaryl-CoA => Crotonoyl-CoA. Glutaryl-CoA + Electron-transferring flavoprotein <=> Crotonoyl-CoA + Reduced electron-transferring flavoprotein + CO2 (R02488, EC 1.3.8.6). Catalysed by glutaryl-CoA dehydrogenase: MELLADRAFT_111712, MELLADRAFT_54358.
* Crotonoyl-CoA => (S)-3-Hydroxybutanoyl-CoA. (S)-3-Hydroxybutanoyl-CoA <=> Crotonoyl-CoA + H2O (R03026, EC 4.2.1.17). Catalysed by enoyl-CoA hydratase: MELLADRAFT_34335.
* (S)-3-Hydroxybutanoyl-CoA => Acetoacetyl-CoA. (S)-3-Hydroxybutanoyl-CoA + NAD+ <=> Acetoacetyl-CoA + NADH + H+ (R01975, EC 1.1.1.35). Catalysed by 3-hydroxyacyl-CoA dehydrogenase: MELLADRAFT_72978.
* Acetoacetyl-CoA => Acetyl-CoA. 2 Acetyl-CoA <=> CoA + Acetoacetyl-CoA (R00238, EC 2.3.1.9). Catalysed by acetyl-CoA C-acetyltransferase: MELLADRAFT_37614.
* 5-Hydroxy-L-tryptophan => 5-Hydroxyindolepyruvate. 5-Hydroxy-L-tryptophan + 2-Oxoglutarate <=> 5-Hydroxyindolepyruvate + L-Glutamate (R02700, EC 2.6.1.27). Catalysed by tryptophan aminotransferase: MELLADRAFT_103845, MELLADRAFT_115660.
* 5-Hydroxy-L-tryptophan => 5-Hydroxy-N-formylkynurenine. 5-Hydroxy-L-tryptophan + Oxygen <=> 5-Hydroxy-N-formylkynurenine (R02702, EC 1.13.11.52). Catalysed by indoleamine 2,3-dioxygenase: MELLADRAFT_117589, MELLADRAFT_25201, MELLADRAFT_78815, MELLADRAFT_90083.
* 5-Hydroxy-N-formylkynurenine => 5-Hydroxykynurenine. 5-Hydroxy-N-formylkynurenine + H2O <=> 5-Hydroxykynurenine + Formate (R04911, EC 3.5.1.9). Catalysed by kynurenine formamidase: MELLADRAFT_78356.
* 5-Hydroxykynurenine => 5-Hydroxykynurenamine. 5-Hydroxykynurenamine + CO2 <=> 5-Hydroxykynurenine (R04909, EC 4.1.1.28). Catalysed by aromatic-L-amino-acid/L-tryptophan decarboxylase: MELLADRAFT_34269.
* 5-Hydroxyindoleacetaldehyde => 5-Hydroxyindoleacetate. 5-Hydroxyindoleacetaldehyde + NAD+ + H2O <=> 5-Hydroxyindoleacetate + H+ + NADH (R04903, EC 1.2.1.3). Catalysed by aldehyde dehydrogenase (NAD+): MELLADRAFT_101708, MELLADRAFT_115037, MELLADRAFT_117133, MELLADRAFT_42404, MELLADRAFT_47157, MELLADRAFT_78391; aldehyde dehydrogenase family 7 member A1: MELLADRAFT_51169.
* Serotonin => Formyl-5-hydroxykynurenamine. Serotonin + Oxygen <=> Formyl-5-hydroxykynurenamine (R02909, EC 1.13.11.52). Catalysed by indoleamine 2,3-dioxygenase: MELLADRAFT_117589, MELLADRAFT_25201, MELLADRAFT_78815, MELLADRAFT_90083.
* Melatonin => Formyl-N-acetyl-5-methoxykynurenamine. Melatonin + Oxygen <=> Formyl-N-acetyl-5-methoxykynurenamine (R03628, EC 1.13.11.52). Catalysed by indoleamine 2,3-dioxygenase: MELLADRAFT_117589, MELLADRAFT_25201, MELLADRAFT_78815, MELLADRAFT_90083.

Modules complete in this genome
* NAD biosynthesis, tryptophan => quinolinate => NAD (M00912)
